# Amino acid metabolism > biosynthesis > aspartate family > aspartate-derived amino acids > isoleucine > valine/leucine/isoleucine aminotransferase

Organism: Calamus simplicifolius
Source: MapMan bin assignment (PLAZA 5.0)

Genes assigned to this bin (3):
- CALSI_Maker00004810
- CALSI_Maker00035653
- CALSI_Maker00035659

Identifier: 4.1.2.2.8.6
Parent bin: Amino acid metabolism > biosynthesis > aspartate family > aspartate-derived amino acids > isoleucine
